PpGpp biosynthesis in Streptococcus acidominimus

Class: Purine metabolism. Proteins placed by automatic annotation (unreviewed entries).

Sub-pathway: ppGpp from GTP
Step 1 of 2: GTP diphosphokinase (EC 2.7.6.5). Genes: BU200_08470 (A0A1Q8EBR2)
  GTP + ATP = guanosine 3'-diphosphate 5'-triphosphate + AMP [RHEA:22088]

Not placed at a step:
Other members. Genes: BU200_00710 (A0A1Q8EG52)
